Organism: Kushneria indalinina DSM 14324. Proteins placed by automatic annotation (unreviewed entries).

Sub-pathway: L-histidine from 5-phospho-alpha-D-ribose 1-diphosphate
Step 1 of 9: ATP phosphoribosyltransferase (EC 2.4.2.17). Genes: hisG (C8D72_1228, A0A3D9E0I2)
  1-(5-phospho-beta-D-ribosyl)-ATP + diphosphate = 5-phospho-alpha-D-ribose 1-diphosphate + ATP [RHEA:18473]
Step 2 of 9: phosphoribosyl-ATP diphosphatase (EC 3.6.1.31). Genes: hisE (C8D72_2477, A0A3D9DUP7)
  1-(5-phospho-beta-D-ribosyl)-ATP + H2O = 1-(5-phospho-beta-D-ribosyl)-5'-AMP + diphosphate + H(+) [RHEA:22828]
Step 3 of 9: phosphoribosyl-AMP cyclohydrolase (EC 3.5.4.19); phosphoribosyl-ATP diphosphatase (EC 3.6.1.31). Genes: hisI (C8D72_0899, A0A3D9E103)
  1-(5-phospho-beta-D-ribosyl)-5'-AMP + H2O = 1-(5-phospho-beta-D-ribosyl)-5-[(5-phospho-beta-D-ribosylamino)methylideneamino]imidazole-4-carboxamide [RHEA:20049]
  1-(5-phospho-beta-D-ribosyl)-ATP + H2O = 1-(5-phospho-beta-D-ribosyl)-5'-AMP + diphosphate + H(+) [RHEA:22828]
Step 4 of 9: 1-(5-phosphoribosyl)-5-[(5-phosphoribosylamino)methylideneamino]imidazole-4-carboxamide isomerase (EC 5.3.1.16). Genes: hisA (C8D72_3311, A0A3D9DRN4)
  1-(5-phospho-beta-D-ribosyl)-5-[(5-phospho-beta-D-ribosylamino)methylideneamino]imidazole-4-carboxamide = 5-[(5-phospho-1-deoxy-D-ribulos-1-ylimino)methylamino]-1-(5-phospho-beta-D-ribosyl)imidazole-4-carboxamide [RHEA:15469]
Step 5 of 9: imidazole glycerol-phosphate synthase (EC 4.3.2.10). Genes: hisF (C8D72_3310, A0A3D9DRR4)
  5-[(5-phospho-1-deoxy-D-ribulos-1-ylimino)methylamino]-1-(5-phospho-beta-D-ribosyl)imidazole-4-carboxamide + L-glutamine = D-erythro-1-(imidazol-4-yl)glycerol 3-phosphate + 5-amino-1-(5-phospho-beta-D-ribosyl)imidazole-4-carboxamide + L-glutamate + H(+) [RHEA:24793]
Step 5 of 9: imidazole glycerol-phosphate synthase (EC 4.3.2.10); glutaminase (EC 3.5.1.2). Genes: hisH (C8D72_3312, A0A3D9DSN3)
  5-[(5-phospho-1-deoxy-D-ribulos-1-ylimino)methylamino]-1-(5-phospho-beta-D-ribosyl)imidazole-4-carboxamide + L-glutamine = D-erythro-1-(imidazol-4-yl)glycerol 3-phosphate + 5-amino-1-(5-phospho-beta-D-ribosyl)imidazole-4-carboxamide + L-glutamate + H(+) [RHEA:24793]
  L-glutamine + H2O = L-glutamate + NH4(+) [RHEA:15889]
Step 6 of 9: imidazoleglycerol-phosphate dehydratase (EC 4.2.1.19). Genes: hisB (C8D72_3313, A0A3D9DRR8)
  D-erythro-1-(imidazol-4-yl)glycerol 3-phosphate = 3-(imidazol-4-yl)-2-oxopropyl phosphate + H2O [RHEA:11040]
Step 7 of 9: histidinol-phosphate transaminase (EC 2.6.1.9). Genes: hisC (C8D72_3300, A0A3D9DRQ6)
  L-histidinol phosphate + 2-oxoglutarate = 3-(imidazol-4-yl)-2-oxopropyl phosphate + L-glutamate [RHEA:23744]
Step 9 of 9: histidinol dehydrogenase (EC 1.1.1.23). Genes: hisD (C8D72_1227, A0A3D9E0H0)
  L-histidinol + 2 NAD(+) + H2O = L-histidine + 2 NADH + 3 H(+) [RHEA:20641]

Not placed at a step:
Other members. Genes: hisZ (C8D72_2805, A0A3D9DUJ0)

Pathway: L-histidine biosynthesis (amino-acid biosynthesis) in Kushneria indalinina DSM 14324.
